EMBL GEMs Bacillus humi DSM 16318: Murein Recycling
Organism: Bacillus humi DSM 16318
10 reactions and 7 genes.
The model file names no subsystems; reactions are grouped by the subsystem or pathway that their identifiers have in BiGG, VMH, KEGG or MetaCyc, so a group may be only a fragment of its pathway.

- H2O + Two disacharide linked murein units, pentapeptide crosslinked tetrapeptide (A2pm->D-ala) (middle of chain) → Two linked disacharide pentapeptide and tetrapeptide murein units (uncrosslinked, middle of chain) in the periplasm. Murein D,D-endopeptidase (murein5px4p) (periplasm), encoded by WP_057997597.1.
- H2O + Three disacharide linked murein units (tetrapeptide crosslinked tetrapeptide (A2pm->D-ala) & tetrapeptide corsslinked tetrapeptide (A2pm->D-ala)) (middle of chain) → Three disacharide linked murein units (tetrapeptide crosslinked tetrapeptide (A2pm->D-ala), one uncrosslinked tetrapaptide) (middle of chain) in the periplasm. Murein D,D-endopeptidase (murein4px4px4p) (periplasm), encoded by WP_057997597.1.
- Three disacharide linked murein units (tetrapeptide crosslinked tetrapeptide (A2pm->D-ala), one uncrosslinked tetrapaptide) (middle of chain) → N-Acetyl-D-glucosamine(anhydrous)N-Acetylmuramyl-tetrapeptide + Two disacharide linked murein units, tetrapeptide corsslinked tetrapeptide (A2pm->D-ala) (middle of chain) in the periplasm. Murein lytic transglycosylase (murein4px4p4p) (periplasm), encoded by WP_057996980.1.
- N-Acetyl-D-glucosamine(anhydrous)N-Acetylmuramyl-tetrapeptide + H2O → L-alanine-D-glutamate-meso-2,6-diaminoheptanedioate-D-alanine + N-Acetyl-D-glucosamine(anhydrous)N-Acetylmuramic acid in the periplasm. N-Acetyl-D-glucosamine(anhydrous)N-Acetylmuramyl-tetrapeptide amidase (periplasm), encoded by WP_057997329.1.
- H2O + Two disacharide linked murein units, tetrapeptide corsslinked tetrapeptide (A2pm->D-ala) (middle of chain) → Two linked disacharide tetrapeptide murein units (uncrosslinked, middle of chain) in the periplasm. Murein D,D-endopeptidase (murein4px4p) (periplasm), encoded by WP_057997597.1.
- Two linked disacharide tetrapeptide murein units (uncrosslinked, middle of chain) → 2 N-Acetyl-D-glucosamine(anhydrous)N-Acetylmuramyl-tetrapeptide in the periplasm. Murein lytic transglycosylase (murein4p4p) (periplasm), encoded by WP_057996980.1.
- H2O + Two disacharide linked murein units, pentapeptide corsslinked tripeptide (A2pm->A2pm) (middle of chain) → Two linked disacharide pentapeptide and tripeptide murein units (uncrosslinked, middle of chain) in the periplasm. Murein L,D-endopeptidase (murein5px3p) (periplasm), encoded by WP_057996958.1 or WP_057997456.1 or WP_057999421.1 or WP_083497300.1.
- Two linked disacharide tetrapeptide and tripeptide murein units (uncrosslinked, middle of chain) → N-Acetyl-D-glucosamine(anhydrous)N-Acetylmuramyl-tripeptide + N-Acetyl-D-glucosamine(anhydrous)N-Acetylmuramyl-tetrapeptide in the periplasm. Murein lytic transglycosylase (murein4p3p) (periplasm), encoded by WP_057996980.1.
- N-Acetyl-D-glucosamine(anhydrous)N-Acetylmuramyl-tripeptide + H2O → L-alanine-D-glutamate-meso-2,6-diaminoheptanedioate + N-Acetyl-D-glucosamine(anhydrous)N-Acetylmuramic acid in the periplasm. N-Acetyl-D-glucosamine(anhydrous)N-Acetylmuramyl-tripeptide amidase (periplasm), encoded by WP_057997329.1.
- Two linked disacharide tripeptide murein units (uncrosslinked, middle of chain) → 2 N-Acetyl-D-glucosamine(anhydrous)N-Acetylmuramyl-tripeptide in the periplasm. Murein lytic transglycosylase (murein3p3p) (periplasm), encoded by WP_057996980.1.

Genes: WP_057997329.1, WP_057997597.1, WP_057996958.1, WP_057997456.1, WP_057999421.1, WP_083497300.1, WP_057996980.1